# Two-component system - Piscinibacter gummiphilus
KEGG pathway rgu02020
Organism: Piscinibacter gummiphilus (Prokaryotes > Bacteria > Betaproteobacteria > Piscinibacter)
The steps and any description are KEGG's general ones. This genome's genes are matched to them by orthology.
Class: Environmental Information Processing > Signal transduction

Interactions and regulation (reference wiring, genes placed by orthology):
  Key: -> activation, -| inhibition, => induced expression, =| repressed expression, --- binding, -+- dissociation, ..> indirect effect, -/- lost interaction, ... state change.
  Orthophosphate is linked to A4W93_16210 [phoR] (relation type not given)
  A4W93_16210 [phoR] -> A4W93_16215 [phoB]/A4W93_22165 [phoB] (phosphorylation)
  A4W93_16215 [phoB]/A4W93_22165 [phoB] => A4W93_09955 [ALP]/A4W93_22860 [ALP]/A4W93_22865 [ALP]
  Potassium cation is linked to A4W93_10290 [envZ]/A4W93_15505 [envZ] (relation type not given)
  A4W93_10290 [envZ]/A4W93_15505 [envZ] -> A4W93_15500 [ompR] (phosphorylation)
  A4W93_27325 [creC] -> A4W93_27315 [creB] (phosphorylation)
  A4W93_01330 [baeS]/A4W93_22680 [baeS] -> A4W93_01335 [baeR]/A4W93_22675 [baeR] (phosphorylation)
  A4W93_01335 [baeR]/A4W93_22675 [baeR] =| A4W93_22645 [mdtA]; A4W93_22640 [mdtB]
  Potassium cation -> A4W93_06970 [kdpD]
  A4W93_06970 [kdpD] -> A4W93_06975 [kdpE] (phosphorylation)
  A4W93_06975 [kdpE] => A4W93_06955 [kdpA]; A4W93_06965 [kdpC]
  A4W93_08550 [tctE] -> A4W93_08555 [tctD] (phosphorylation)
  A4W93_08555 [tctD] => A4W93_08095 [tctA] group (A4W93_08095 [tctA], A4W93_16975 [tctA], A4W93_17475 [tctA], A4W93_19360 [tctA], A4W93_25245 [tctA]); A4W93_08090 [tctB] group (A4W93_08090 [tctB], A4W93_16980 [tctB], A4W93_19365 [tctB], A4W93_25240 [tctB]); A4W93_08085 [tctC]/A4W93_16985 [tctC]/A4W93_25235 [tctC]

Genes:
  A4W93_16210: PAS domain-containing sensor histidine kinase [K07636; EC 2.7.13.3]
  A4W93_16215: DNA-binding response regulator [K07657]
  A4W93_22165: hypothetical protein [K07657]
  A4W93_09955: alkaline phosphatase [K01077; EC 3.1.3.1]
  A4W93_22860: alkaline phosphatase [K01077; EC 3.1.3.1]
  A4W93_22865: alkaline phosphatase [K01077; EC 3.1.3.1]
  A4W93_03520: hypothetical protein [K01113; EC 3.1.3.1]
  [EC:3.1.3.1]
  A4W93_19715: alkaline phosphatase [K01113; EC 3.1.3.1]
  A4W93_20505: alkaline phosphatase [K01113; EC 3.1.3.1]
  A4W93_27250: hypothetical protein [K01113; EC 3.1.3.1]
  A4W93_00155: hypothetical protein [K02040]
  A4W93_16240: phosphate ABC transporter substrate-binding protein [K02040]
  A4W93_10290: hypothetical protein [K07638; EC 2.7.13.3]
  A4W93_15505: two-component sensor histidine kinase [K07638; EC 2.7.13.3]
  A4W93_15500: two-component system response regulator OmpR [K07659]
  A4W93_18325: peptidase [K04771; EC 3.4.21.107]
  A4W93_23350: hypothetical protein [K04771; EC 3.4.21.107]
  A4W93_27325: two-component system sensor histidine kinase CreC [K07641; EC 2.7.13.3]
  A4W93_27315: two-component system response regulator CreB [K07663]
  A4W93_01330: hypothetical protein [K07642; EC 2.7.13.3]
  A4W93_22680: two-component sensor histidine kinase [K07642; EC 2.7.13.3]
  A4W93_01335: DNA-binding response regulator [K07664]
  A4W93_22675: DNA-binding response regulator [K07664]
  A4W93_22645: multidrug transporter subunit MdtA [K07799]
  A4W93_22640: multidrug transporter subunit MdtC [K07788]
  A4W93_22635: acriflavine resistance protein
  A4W93_17890: flagellar transcriptional regulator FlhD [K02403]
  A4W93_17895: transcriptional regulator FlhC [K02402]
  A4W93_15735: Lateral flagellin [K02406]
  A4W93_15740: Lateral flagellin [K02406]
  A4W93_15745: Lateral flagellin [K02406]
  A4W93_15795: Lateral flagellin [K02406]
  A4W93_17870: flagellin [K02406]
  A4W93_17875: flagellin [K02406]
  A4W93_17880: flagellin [K02406]
  A4W93_02355: hypothetical protein [K02405]
  A4W93_05145: hypothetical protein [K02405]
  A4W93_15950: RNA polymerase sigma factor FliA [K02405]
  fliA (A4W93_20430): RNA polymerase sigma factor FliA [K02405]
  A4W93_15945: flagellar motor stator protein MotA [K02556]
  A4W93_17900: flagellar motor stator protein MotA [K02556]
  A4W93_06970: two-component system sensor histidine kinase KdbD [K07646; EC 2.7.13.3]
  A4W93_06975: DNA-binding response regulator [K07667]
  A4W93_06955: potassium-transporting ATPase subunit KdpA [K01546]
  A4W93_06960: potassium-transporting ATPase subunit
  A4W93_06965: hypothetical protein [K01548]
  A4W93_08550: hypothetical protein [K07649; EC 2.7.13.3]
  A4W93_08555: DNA-binding response regulator [K07774]
  A4W93_08095: tricarboxylate transporter [K07793]
  A4W93_16975: tripartite tricarboxylate transporter TctA [K07793]
  A4W93_17475: hypothetical protein [K07793]
  A4W93_19360: hypothetical protein [K07793]
  A4W93_25245: tricarboxylate transporter [K07793]
  A4W93_08090: hypothetical protein [K07794]
  A4W93_16980: hypothetical protein [K07794]
  A4W93_19365: hypothetical protein [K07794]
  A4W93_25240: tricarboxylate transporter [K07794]
  A4W93_08085: tricarboxylate transporter [K07795]
  A4W93_16985: C4-dicarboxylate ABC transporter substrate-binding protein [K07795]
  A4W93_25235: tricarboxylate transporter [K07795]
  A4W93_23725: cytochrome
